Pathway: Inositol phosphate metabolism - Methylotenera versatilis
KEGG pathway meh00562
Organism: Methylotenera versatilis (Prokaryotes > Bacteria > Betaproteobacteria > Methylotenera)
Projected from a reference pathway through KEGG orthologs, so not all of it need apply to this organism.
Class: Metabolism > Carbohydrate metabolism

[Reactions]
  1D-myo-Inositol 3-phosphate => myo-Inositol. 1D-myo-Inositol 3-phosphate + H2O <=> myo-Inositol + Orthophosphate (R01187, EC 3.1.3.25). Catalysed by myo-inositol-1(or 4)-monophosphatase: M301_1964.
  Inositol 1-phosphate => myo-Inositol. Inositol 1-phosphate + H2O <=> myo-Inositol + Orthophosphate (R01185, EC 3.1.3.25). Catalysed by myo-inositol-1(or 4)-monophosphatase: M301_1964.
  3-Oxopropanoate => Acetyl-CoA. 3-Oxopropanoate + CoA + NAD+ <=> Acetyl-CoA + CO2 + NADH + H+ (R00705, EC 1.2.1.18, 1.2.1.27). Catalysed by malonate-semialdehyde dehydrogenase (acetylating) / methylmalonate-semialdehyde dehydrogenase: M301_1029.
  3-Oxopropanoate => Acetyl-CoA. 3-Oxopropanoate + CoA + NADP+ <=> Acetyl-CoA + CO2 + NADPH + H+ (R00706, EC 1.2.1.18). Catalysed by malonate-semialdehyde dehydrogenase (acetylating) / methylmalonate-semialdehyde dehydrogenase: M301_1029.
  Glycerone phosphate => D-Glyceraldehyde 3-phosphate. D-Glyceraldehyde 3-phosphate <=> Glycerone phosphate (R01015, EC 5.3.1.1). Catalysed by triosephosphate isomerase (TIM): M301_1033, M301_1803, M301_2165.
  myo-Inositol 4-phosphate => myo-Inositol. myo-Inositol 4-phosphate + H2O <=> myo-Inositol + Orthophosphate (R01186, EC 3.1.3.25). Catalysed by myo-inositol-1(or 4)-monophosphatase: M301_1964.
